A KEGG organism pathway
Organism: Allosaccharopolyspora coralli (Prokaryotes > Bacteria > Actinomycetota > Allosaccharopolyspora)
Genes are placed on KEGG's reference pathway by orthology. The organism may not use every step.

Reaction sequence 1 (genes listed for only part of it):
1. Phenylacetic acid => Phenylacetyl-CoA. ATP + Phenylacetic acid + CoA <=> AMP + Diphosphate + Phenylacetyl-CoA (R02539, EC 6.2.1.30). Catalysed by phenylacetate-CoA ligase: GIY23_04920, paaF (GIY23_07045).
2. Phenylacetyl-CoA => 2-(1,2-Epoxy-1,2-dihydrophenyl)acetyl-CoA. Phenylacetyl-CoA + Oxygen + NADPH + H+ <=> 2-(1,2-Epoxy-1,2-dihydrophenyl)acetyl-CoA + H2O + NADP+ (R09838, EC 1.14.13.149). Catalysed by ring-1,2-phenylacetyl-CoA epoxidase subunit PaaA: paaA (GIY23_11550); ring-1,2-phenylacetyl-CoA epoxidase subunit PaaB: GIY23_11545; ring-1,2-phenylacetyl-CoA epoxidase subunit PaaC: paaC (GIY23_11540); ring-1,2-phenylacetyl-CoA epoxidase subunit PaaD: paaJ (GIY23_11535); ring-1,2-phenylacetyl-CoA epoxidase subunit PaaE: paaK (GIY23_11530).
3. 2-(1,2-Epoxy-1,2-dihydrophenyl)acetyl-CoA <=> 2-Oxepin-2(3H)-ylideneacetyl-CoA (R09837, EC 5.3.3.18). Catalysed by 2-(1,2-epoxy-1,2-dihydrophenyl)acetyl-CoA isomerase: GIY23_04330.
4. 2-Oxepin-2(3H)-ylideneacetyl-CoA => 3-Oxo-5,6-dehydrosuberyl-CoA semialdehyde. 2-Oxepin-2(3H)-ylideneacetyl-CoA + H2O <=> 3-Oxo-5,6-dehydrosuberyl-CoA semialdehyde (R09836, EC 3.3.2.12). Catalysed by oxepin-CoA hydrolase / 3-oxo-5,6-dehydrosuberyl-CoA semialdehyde dehydrogenase: paaZ (GIY23_11555).
5. 3-Oxo-5,6-dehydrosuberyl-CoA semialdehyde => 3-Oxo-5,6-dehydrosuberyl-CoA. 3-Oxo-5,6-dehydrosuberyl-CoA semialdehyde + NADP+ + H2O <=> 3-Oxo-5,6-dehydrosuberyl-CoA + NADPH + H+ (R09820, EC 1.2.1.91). Catalysed by oxepin-CoA hydrolase / 3-oxo-5,6-dehydrosuberyl-CoA semialdehyde dehydrogenase: paaZ.
6. 3-Oxo-5,6-dehydrosuberyl-CoA => 5-Carboxy-2-pentenoyl-CoA. 3-Oxo-5,6-dehydrosuberyl-CoA + CoA <=> 5-Carboxy-2-pentenoyl-CoA + Acetyl-CoA (R09839, EC 2.3.1.223). Catalysed by 2-(1,2-epoxy-1,2-dihydrophenyl)acetyl-CoA isomerase: GIY23_04330.
7. 5-Carboxy-2-pentenoyl-CoA => (3S)-3-Hydroxyadipyl-CoA. 5-Carboxy-2-pentenoyl-CoA + H2O <=> (3S)-3-Hydroxyadipyl-CoA (R06942, EC 4.2.1.17). Catalysed by enoyl-CoA hydratase: GIY23_17845.
8. (3S)-3-Hydroxyadipyl-CoA => 3-Oxoadipyl-CoA. (3S)-3-Hydroxyadipyl-CoA + NAD+ <=> 3-Oxoadipyl-CoA + NADH + H+ (R06941, EC 1.1.1.157). Catalysed by 3-hydroxybutyryl-CoA dehydrogenase: GIY23_08435.
9. 3-Oxoadipyl-CoA => Succinyl-CoA. Reaction R00829. No gene is listed for this step.

Reaction sequence 2 (genes listed for only part of it):
1. trans-Cinnamate => cis-3-(3-Carboxyethenyl)-3,5-cyclohexadiene-1,2-diol. trans-Cinnamate + Oxygen + NADH + H+ <=> cis-3-(3-Carboxyethenyl)-3,5-cyclohexadiene-1,2-diol + NAD+ (R06783, EC 1.14.12.19). Catalysed by 3-phenylpropionate/trans-cinnamate dioxygenase ferredoxin reductase component: GIY23_22080; 3-phenylpropionate/trans-cinnamate dioxygenase ferredoxin component: GIY23_13945.
2. cis-3-(3-Carboxyethenyl)-3,5-cyclohexadiene-1,2-diol => trans-2,3-Dihydroxycinnamate. Reaction R06785. No gene is listed for this step.
3. From the substrate of step 1: trans-Cinnamate => trans-3-Hydroxycinnamate. Reaction R06781. No gene is listed for this step.
4. trans-3-Hydroxycinnamate => trans-2,3-Dihydroxycinnamate. trans-3-Hydroxycinnamate + Oxygen + NADH + H+ <=> trans-2,3-Dihydroxycinnamate + H2O + NAD+ (R06787, EC 1.14.13.127). Catalysed by 3-(3-hydroxy-phenyl)propionate hydroxylase: GIY23_06225.
5. trans-2,3-Dihydroxycinnamate => 2-Hydroxy-6-ketononatrienedioate. Reaction R06788. No gene is listed for this step.
6. 2-Hydroxy-6-ketononatrienedioate => 2-Hydroxy-2,4-pentadienoate. Reaction R06789. No gene is listed for this step.
7. 2-Hydroxy-2,4-pentadienoate => 4-Hydroxy-2-oxopentanoate. 2-Hydroxy-2,4-pentadienoate + H2O <=> 4-Hydroxy-2-oxopentanoate (R02601, EC 4.2.1.80). Catalysed by 2-keto-4-pentenoate hydratase: GIY23_21235.
8. 4-Hydroxy-2-oxopentanoate => Acetaldehyde. Acetaldehyde + Pyruvate <=> 4-Hydroxy-2-oxopentanoate (R00750, EC 4.1.3.39). Catalysed by 4-hydroxy 2-oxovalerate aldolase: dmpG (GIY23_13345).
9. Acetaldehyde <=> Acetyl-CoA. Acetaldehyde + CoA + NAD+ <=> Acetyl-CoA + NADH + H+ (R00228, EC 1.2.1.10). Catalysed by acetaldehyde dehydrogenase: GIY23_13350.

Further reactions:
- 3-(3-Hydroxyphenyl)propanoic acid => 3-(2,3-Dihydroxyphenyl)propanoate. 3-(3-Hydroxyphenyl)propanoic acid + Oxygen + NADH + H+ <=> 3-(2,3-Dihydroxyphenyl)propanoate + H2O + NAD+ (R06786, EC 1.14.13.127). Catalysed by 3-(3-hydroxy-phenyl)propionate hydroxylase: GIY23_06225.
- Phenylpropanoate => cis-3-(Carboxy-ethyl)-3,5-cyclo-hexadiene-1,2-diol. Phenylpropanoate + Oxygen + NADH + H+ <=> cis-3-(Carboxy-ethyl)-3,5-cyclo-hexadiene-1,2-diol + NAD+ (R06782, EC 1.14.12.19). Catalysed by 3-phenylpropionate/trans-cinnamate dioxygenase ferredoxin reductase component: GIY23_22080; 3-phenylpropionate/trans-cinnamate dioxygenase ferredoxin component: GIY23_13945.
- Phenylacetyl-CoA => Phenylacetic acid. Phenylacetyl-CoA + H2O <=> Phenylacetic acid + CoA (R09840, EC 3.1.2.-). Catalysed by acyl-CoA thioesterase: paaI (GIY23_07050).
- Phenylpyruvate <=> L-Phenylalanine. L-Phenylalanine + 2-Oxoglutarate <=> Phenylpyruvate + L-Glutamate (R00694, EC 2.6.1.1, 2.6.1.9). Catalysed by aspartate aminotransferase: GIY23_20400; histidinol-phosphate aminotransferase: hisC (GIY23_00925), GIY23_07310, GIY23_16175.
- D-Phenylalanine => Phenylpyruvate. D-Phenylalanine + H2O + Quinone <=> Phenylpyruvate + Ammonia + Hydroquinone (R01374, EC 1.4.5.1). Catalysed by D-amino-acid dehydrogenase: GIY23_14690.
- Phenylpyruvate => 2-Hydroxyphenylacetate. Phenylpyruvate + Oxygen <=> 2-Hydroxyphenylacetate + CO2 (R01372, EC 1.13.11.27). Catalysed by 4-hydroxyphenylpyruvate dioxygenase: hppD (GIY23_03815).
- 2-Phenylacetamide => Phenylacetic acid. 2-Phenylacetamide + H2O <=> Phenylacetic acid + Ammonia (R02540, EC 3.5.1.4). Catalysed by amidase: GIY23_09940.
- L-Phenylalanine => 2-Phenylacetamide. L-Phenylalanine + Oxygen <=> 2-Phenylacetamide + CO2 (R00698, EC 1.11.1.21). Catalysed by catalase-peroxidase: katG (GIY23_05070).

Name of this pathway: Phenylalanine metabolism - Allosaccharopolyspora coralli
KEGG pathway sace00360
Class: Metabolism > Amino acid metabolism
